MapMan bin: Cell wall organisation > pectin > rhamnogalacturonan I > modification and degradation > alpha-L-arabinofuranosidase activities > bifunctional alpha-L-arabinofuranosidase and beta-D-xylosidase (BXL)
Species: Oryza sativa ssp. indica
Database: MapMan bin assignment (PLAZA 5.0)
Identifier: 21.3.2.2.4.2
Parent bin: Cell wall organisation > pectin > rhamnogalacturonan I > modification and degradation > alpha-L-arabinofuranosidase activities

Genes assigned to this bin (10):
OsR498G0100730500.01, OsR498G0204788600.01, OsR498G0408953800.01, OsR498G0409354400.01, OsR498G1119836400.01, OsR498G1119838200.01, OsR498G1119859700.01, OsR498G1119861900.01, OsR498G1120707800.01, OsR498G1120757100.01
